A KEGG organism pathway
Organism: Fusarium venenatum (Eukaryotes > Fungi > Ascomycetes > Sordariomycetes)
Genes are placed on KEGG's reference pathway by orthology. The organism may not use every step.

## Reaction sequence 1
1. Pyruvate + Thiamin diphosphate => 2-(alpha-Hydroxyethyl)thiamine diphosphate. Pyruvate + Thiamin diphosphate <=> 2-(alpha-Hydroxyethyl)thiamine diphosphate + CO2 (R00014, EC 1.2.4.1). Catalysed by pyruvate dehydrogenase E1 component subunit alpha: FVRRES_08772; pyruvate dehydrogenase E1 component subunit beta: FVRRES_05660.
2. 2-(alpha-Hydroxyethyl)thiamine diphosphate + Enzyme N6-(lipoyl)lysine <=> [Dihydrolipoyllysine-residue acetyltransferase] S-acetyldihydrolipoyllysine + Thiamin diphosphate (R03270, EC 1.2.4.1). Catalysed by pyruvate dehydrogenase E1 component subunit alpha: FVRRES_08772; pyruvate dehydrogenase E1 component subunit beta: FVRRES_05660.
3. [Dihydrolipoyllysine-residue acetyltransferase] S-acetyldihydrolipoyllysine <=> Acetyl-CoA + Enzyme N6-(dihydrolipoyl)lysine. Acetyl-CoA + Enzyme N6-(dihydrolipoyl)lysine <=> CoA + [Dihydrolipoyllysine-residue acetyltransferase] S-acetyldihydrolipoyllysine (R02569, EC 2.3.1.12). Catalysed by pyruvate dehydrogenase E2 component (dihydrolipoyllysine-residue acetyltransferase): FVRRES_07234.
* Alternative to steps 1-3: Pyruvate => Acetyl-CoA. Pyruvate + CoA + NAD+ <=> Acetyl-CoA + CO2 + NADH + H+ (R00209, EC 1.2.1.104). Catalysed by pyruvate dehydrogenase E1 component subunit alpha: FVRRES_08772; pyruvate dehydrogenase E1 component subunit beta: FVRRES_05660; dihydrolipoyl dehydrogenase: FVRRES_12853; pyruvate dehydrogenase E2 component (dihydrolipoyllysine-residue acetyltransferase): FVRRES_07234.
4. Enzyme N6-(dihydrolipoyl)lysine <=> Enzyme N6-(lipoyl)lysine. Enzyme N6-(dihydrolipoyl)lysine + NAD+ <=> Enzyme N6-(lipoyl)lysine + NADH + H+ (R07618, EC 1.8.1.4). Catalysed by dihydrolipoyl dehydrogenase: FVRRES_12853.

## Further reactions
* (S)-Malate <=> Pyruvate + CO2. (S)-Malate + NADP+ <=> Pyruvate + CO2 + NADPH + H+ (R00216, EC 1.1.1.40). Catalysed by malate dehydrogenase (oxaloacetate-decarboxylating)(NADP+): FVRRES_11986.
* Acetyl phosphate <=> Acetate. ATP + Acetate <=> ADP + Acetyl phosphate (R00315, EC 2.7.2.1). Catalysed by acetate kinase: FVRRES_01588.
* Oxaloacetate <=> (S)-Malate. (S)-Malate + NAD+ <=> Oxaloacetate + NADH + H+ (R00342, EC 1.1.1.37). Catalysed by malate dehydrogenase: FVRRES_02870, FVRRES_02923.
* Pyruvate <=> Phosphoenolpyruvate. ATP + Pyruvate + H2O <=> AMP + Phosphoenolpyruvate + Orthophosphate (R00199, EC 2.7.9.2). Catalysed by pyruvate, water dikinase: FVRRES_12507.
* Phosphoenolpyruvate => Pyruvate. ATP + Pyruvate <=> ADP + Phosphoenolpyruvate (R00200, EC 2.7.1.40). Catalysed by pyruvate kinase: FVRRES_12355.
* Acetyl phosphate => Acetate. Acetyl phosphate + H2O <=> Acetate + Orthophosphate (R00317, EC 3.6.1.7). Catalysed by acylphosphatase: FVRRES_00614.
* Acetyl-CoA => Acetate. Acetyl-CoA + H2O <=> CoA + Acetate (R00227, EC 3.1.2.1). Catalysed by acetyl-CoA hydrolase: FVRRES_04847.
* Acetate <=> Acetyl adenylate. ATP + Acetate <=> Diphosphate + Acetyl adenylate (R00316, EC 6.2.1.1). Catalysed by acetyl-CoA synthetase: FVRRES_00478, FVRRES_02088.
* Acetyl adenylate <=> Acetyl-CoA. Acetyl adenylate + CoA <=> AMP + Acetyl-CoA (R00236, EC 6.2.1.1). Catalysed by acetyl-CoA synthetase: FVRRES_00478, FVRRES_02088.
* Acetyl-CoA => Acetoacetyl-CoA. 2 Acetyl-CoA <=> CoA + Acetoacetyl-CoA (R00238, EC 2.3.1.9). Catalysed by acetyl-CoA C-acetyltransferase: FVRRES_09208, FVRRES_13446.
* Acetyl-CoA => (R)-2-Hydroxybutane-1,2,4-tricarboxylate. Acetyl-CoA + H2O + 2-Oxoglutarate <=> (R)-2-Hydroxybutane-1,2,4-tricarboxylate + CoA (R00271, EC 2.3.3.14). Catalysed by homocitrate synthase: FVRRES_07028, FVRRES_10448.
* Acetyl-CoA => (S)-Malate. (S)-Malate + CoA <=> Acetyl-CoA + H2O + Glyoxylate (R00472, EC 2.3.3.9). Catalysed by malate synthase: FVRRES_05338.
* (S)-Malate <=> Pyruvate. (S)-Malate + NAD+ <=> Pyruvate + CO2 + NADH + H+ (R00214, EC 1.1.1.38). Catalysed by malate dehydrogenase (oxaloacetate-decarboxylating): FVRRES_01014.
* Pyruvate => Oxaloacetate. ATP + Pyruvate + HCO3- <=> ADP + Orthophosphate + Oxaloacetate (R00344, EC 6.4.1.1). Catalysed by pyruvate carboxylase: FVRRES_11845.
* Acetyl-CoA => Malonyl-CoA. ATP + Acetyl-CoA + HCO3- <=> ADP + Orthophosphate + Malonyl-CoA (R00742, EC 6.4.1.2). Catalysed by acetyl-CoA carboxylase / biotin carboxylase 1: FVRRES_11272.
* Acetyl-CoA => alpha-Isopropylmalate. alpha-Isopropylmalate + CoA <=> Acetyl-CoA + 3-Methyl-2-oxobutanoic acid + H2O (R01213, EC 2.3.3.13). Catalysed by 2-isopropylmalate synthase: FVRRES_11338.
* (R)-Lactate => Pyruvate. (R)-Lactate + 2 Ferricytochrome c <=> Pyruvate + 2 Ferrocytochrome c + 2 H+ (R00197, EC 1.1.2.4). Catalysed by D-lactate dehydrogenase (cytochrome): FVRRES_00904, FVRRES_05357, FVRRES_06059, FVRRES_06897.
* Pyruvate => (R)-Lactate. Pyruvate + (R)-2-Hydroxyglutarate <=> (R)-Lactate + 2-Oxoglutarate (R11593, EC 1.1.99.40). Catalysed by (R)-2-hydroxyglutarate---pyruvate transhydrogenase: FVRRES_12081.
* (R)-Lactate <=> Pyruvate. (R)-Lactate + NAD+ <=> Pyruvate + NADH + H+ (R00704, EC 1.1.1.28). Catalysed by D-lactate dehydrogenase: FVRRES_13019.
* Oxaloacetate <=> Phosphoenolpyruvate. ATP + Oxaloacetate <=> ADP + Phosphoenolpyruvate + CO2 (R00341, EC 4.1.1.49). Catalysed by phosphoenolpyruvate carboxykinase (ATP): FVRRES_05223.
* Phosphoenolpyruvate => Pyruvate. Nucleoside triphosphate + Pyruvate <=> NDP + Phosphoenolpyruvate (R02320, EC 2.7.1.40). Catalysed by pyruvate kinase: FVRRES_12355.
* (S)-Malate <=> Fumarate. (S)-Malate <=> Fumarate + H2O (R01082, EC 4.2.1.2). Catalysed by fumarate hydratase, class II: FVRRES_04690, FVRRES_05354.
* (S)-Lactate => Pyruvate. (S)-Lactate + 2 Ferricytochrome c <=> Pyruvate + 2 Ferrocytochrome c + 2 H+ (R00196, EC 1.1.2.3). Catalysed by L-lactate dehydrogenase (cytochrome): FVRRES_01292, FVRRES_02152, FVRRES_06711, FVRRES_08096, FVRRES_08410, FVRRES_08923.
* (S)-Lactate => Acetate. (S)-Lactate + Oxygen <=> Acetate + CO2 + H2O (R00319, EC 1.13.12.4). Catalysed by lactate 2-monooxygenase: FVRRES_06421, FVRRES_07017.
* (S)-Lactate <=> Pyruvate. (S)-Lactate + NAD+ <=> Pyruvate + NADH + H+ (R00703, EC 1.1.1.27). Catalysed by L-lactate dehydrogenase: FVRRES_12506.
* Ethanol <=> Acetaldehyde. Ethanol + NADP+ <=> Acetaldehyde + NADPH + H+ (R00746, EC 1.1.1.2). Catalysed by alcohol dehydrogenase (NADP+): FVRRES_00363, FVRRES_02017, FVRRES_06511, FVRRES_11325, FVRRES_13873.
* Acetaldehyde <=> Acetate. Acetaldehyde + NAD+ + H2O <=> Acetate + NADH + H+ (R00710, EC 1.2.1.3). Catalysed by aldehyde dehydrogenase (NAD+): FVRRES_00246, FVRRES_01236, FVRRES_02546, FVRRES_02674, FVRRES_02701, FVRRES_02797, FVRRES_07258, FVRRES_09395, FVRRES_10385.
* Ethanol <=> Acetaldehyde. Ethanol + NAD+ <=> Acetaldehyde + NADH + H+ (R00754, EC 1.1.1.1). Catalysed by S-(hydroxymethyl)glutathione dehydrogenase / alcohol dehydrogenase: FVRRES_03640; alcohol dehydrogenase, propanol-preferring: FVRRES_02410, FVRRES_02694, FVRRES_04472, FVRRES_04617, FVRRES_10226, FVRRES_10794, FVRRES_10965.
* (R)-S-Lactoylglutathione => (R)-Lactate. (R)-S-Lactoylglutathione + H2O <=> Glutathione + (R)-Lactate (R01736, EC 3.1.2.6). Catalysed by hydroxyacylglutathione hydrolase: FVRRES_11932.
* Methylglyoxal => (R)-Lactate. (R)-Lactate <=> Methylglyoxal + H2O (R09796, EC 4.2.1.130). Catalysed by D-lactate dehydratase: FVRRES_06300.
* (R)-S-Lactoylglutathione <=> Methylglyoxal. (R)-S-Lactoylglutathione <=> Glutathione + Methylglyoxal (R02530, EC 4.4.1.5). Catalysed by lactoylglutathione lyase: FVRRES_12759, FVRRES_13262.

The pathway described above: Pyruvate metabolism - Fusarium venenatum
KEGG pathway fvn00620
Class: Metabolism > Carbohydrate metabolism

## Modules complete in this genome
* Pyruvate oxidation, pyruvate => acetyl-CoA (M00307)
